# Vesicle trafficking > endocytic trafficking > ubiquitylated cargo adaptation

Organism: Phyllostachys edulis
Source: MapMan bin assignment (PLAZA 5.0)

Vesicle trafficking > endocytic trafficking > ubiquitylated cargo adaptation > ubiquitin adaptor protein (TOL) (20):
- PH02Gene03794
- PH02Gene03951
- PH02Gene05510
- PH02Gene10841
- PH02Gene17284
- PH02Gene18839
- PH02Gene20720
- PH02Gene21078
- PH02Gene22147
- PH02Gene30059
- PH02Gene32678
- PH02Gene33913
- PH02Gene34286
- PH02Gene34339
- PH02Gene34882
- PH02Gene36917
- PH02Gene44608
- PH02Gene47516
- PH02Gene48573
- PH02Gene48735

Vesicle trafficking > endocytic trafficking > ubiquitylated cargo adaptation > cargo deubiquitination (11):
- PH02Gene01714
- PH02Gene07395
- PH02Gene12933
- PH02Gene14841
- PH02Gene26355
- PH02Gene26778
- PH02Gene35151
- PH02Gene36382
- PH02Gene46236
- PH02Gene50308
- PH02Gene50309

Identifier: 22.4.3
Parent bin: Vesicle trafficking > endocytic trafficking
Child terms with annotated genes: Vesicle trafficking > endocytic trafficking > ubiquitylated cargo adaptation > ubiquitin adaptor protein (TOL) (20); Vesicle trafficking > endocytic trafficking > ubiquitylated cargo adaptation > cargo deubiquitination (11)
